Organism: Rufibacter ruber. Proteins placed by automatic annotation (unreviewed entries).

Sub-pathway: 5-aminolevulinate from L-glutamyl-tRNA(Glu)
Step 1 of 2: glutamyl-tRNA reductase (EC 1.2.1.70). Genes: hemA (FHS90_000976, A0A839GBF9), hemA (FHS90_003228, A0A839GIP7), hemA (FHS90_003960, A0A839GUR5)
  (S)-4-amino-5-oxopentanoate + tRNA(Glu) + NADP(+) = L-glutamyl-tRNA(Glu) + NADPH + H(+) [RHEA:12344]
Step 2 of 2: glutamate-1-semialdehyde 2,1-aminomutase (EC 5.4.3.8). Genes: hemL (FHS90_004174, A0A839GYB4)
  (S)-4-amino-5-oxopentanoate = 5-aminolevulinate [RHEA:14265]

Sub-pathway: coproporphyrinogen-III from 5-aminolevulinate
Step 1 of 4: porphobilinogen synthase (EC 4.2.1.24). Genes: FHS90_004516 (A0A839GWF3)
  2 5-aminolevulinate = porphobilinogen + 2 H2O + H(+) [RHEA:24064]
Step 4 of 4: uroporphyrinogen decarboxylase (EC 4.1.1.37). Genes: hemE (FHS90_001412, A0A839GP77)
  uroporphyrinogen III + 4 H(+) = coproporphyrinogen III + 4 CO2 [RHEA:19865]

Sub-pathway: protoporphyrinogen-IX from coproporphyrinogen-III (AdoMet route)
Step 1 of 1: coproporphyrinogen dehydrogenase (EC 1.3.98.3). Genes: FHS90_004522 (A0A839H1M0)
  coproporphyrinogen III + 2 S-adenosyl-L-methionine = protoporphyrinogen IX + 2 5'-deoxyadenosine + 2 L-methionine + 2 CO2 [RHEA:15425]

Sub-pathway: protoporphyrin-IX from protoporphyrinogen-IX
Step 1 of 1. Genes: FHS90_004521 (A0A839GM41)
  protoporphyrinogen IX + 3 A = protoporphyrin IX + 3 AH2 [RHEA:62000]

Pathway: protoporphyrin-IX biosynthesis (porphyrin-containing compound metabolism) in Rufibacter ruber.
